Organism: Fragaria vesca
Source: MapMan bin assignment (PLAZA 5.0)

Subgroup 1 (2):
FvH4_3g26180, FvH4_2g05840

Subgroup 2 (1):
FvH4_3g27000

Subgroup 3 (1):
FvH4_7g17870

MapMan bin: Protein modification > phosphorylation > TKL protein kinase superfamily > URK kinase families
Identifier: 18.4.1.29
Parent bin: Protein modification > phosphorylation > TKL protein kinase superfamily
Child terms with annotated genes: Protein modification > phosphorylation > TKL protein kinase superfamily > URK kinase families > protein kinase (URK-1) (2); Protein modification > phosphorylation > TKL protein kinase superfamily > URK kinase families > protein kinase (URK-2) (1); Protein modification > phosphorylation > TKL protein kinase superfamily > URK kinase families > protein kinase (URK-3) (1)
